C5-Branched dibasic acid metabolism - Halomicrobium sp. LC1Hm
KEGG pathway hall00660
Organism: Halomicrobium sp. LC1Hm (Prokaryotes > Archaea > Methanobacteriota > Halomicrobium)
The steps and any description are KEGG's general ones. This genome's genes are matched to them by orthology.
Class: Metabolism > Carbohydrate metabolism

[Isoleucine biosynthesis, pyruvate => 2-oxobutanoate (module M00535, complete in this genome)]
Step 1: Pyruvate => (R)-2-Methylmalate. Acetyl-CoA + Pyruvate + H2O <=> (R)-2-Methylmalate + CoA (R07399, EC 2.3.3.21). Catalysed by (R)-citramalate synthase: cimA (LC1Hm_2585).
Step 2: (R)-2-Methylmalate <=> 2-Methylmaleate. (R)-2-Methylmalate <=> 2-Methylmaleate + H2O (R03896, EC 4.2.1.35). Catalysed by 3-isopropylmalate/(R)-2-methylmalate dehydratase large subunit: leuC (LC1Hm_2004); 3-isopropylmalate/(R)-2-methylmalate dehydratase small subunit: leuD (LC1Hm_2005).
Step 3: 2-Methylmaleate <=> D-erythro-3-Methylmalate. 2-Methylmaleate + H2O <=> D-erythro-3-Methylmalate (R03898, EC 4.2.1.35). Catalysed by 3-isopropylmalate/(R)-2-methylmalate dehydratase large subunit: leuC; 3-isopropylmalate/(R)-2-methylmalate dehydratase small subunit: leuD.
Step 4: D-erythro-3-Methylmalate <=> 2-Oxobutanoate. 2-Oxobutanoate + CO2 + NADH + H+ <=> D-erythro-3-Methylmalate + NAD+ (R00994, EC 1.1.1.85). Catalysed by 3-isopropylmalate dehydrogenase: leuB (LC1Hm_2007).

[Further reactions]
  Pyruvate => (S)-2-Acetolactate. (S)-2-Acetolactate + CO2 <=> 2 Pyruvate (R00226, EC 2.2.1.6). Catalysed by acetolactate synthase I/II/III large subunit: ilvB (LC1Hm_2000), ilvB2 (LC1Hm_2855); acetolactate synthase I/III small subunit: ilvH (LC1Hm_2001).
  L-threo-3-Methylaspartate <=> L-Glutamate (R00262, EC 5.4.99.1). Catalysed by methylaspartate mutase sigma subunit: glmS3 (LC1Hm_2317); methylaspartate mutase epsilon subunit: glmE (LC1Hm_2318).
  Propanoyl-CoA + Glyoxylate <=> L-erythro-3-Methylmalyl-CoA (R00934, EC 4.1.3.24). Catalysed by beta-methylmalyl-CoA/(S)-malyl-CoA lyase: mcl (LC1Hm_2321).
  L-erythro-3-Methylmalyl-CoA <=> 2-Methylfumaryl-CoA. L-erythro-3-Methylmalyl-CoA <=> 2-Methylfumaryl-CoA + H2O (R05076, EC 4.2.1.148). Catalysed by 2-methylfumaryl-CoA hydratase: mch3 (LC1Hm_2320).
  Itaconate <=> Itaconyl-CoA. ATP + Itaconate + CoA <=> ADP + Orthophosphate + Itaconyl-CoA (R02404, EC 6.2.1.5). Catalysed by succinyl-CoA synthetase alpha subunit: sucD (LC1Hm_2060); succinyl-CoA synthetase beta subunit: sucC (LC1Hm_2061).
  L-threo-3-Methylaspartate => Mesaconate. L-threo-3-Methylaspartate <=> Mesaconate + Ammonia (R03696, EC 4.3.1.2). Catalysed by methylaspartate ammonia-lyase: mal (LC1Hm_2319).

[Modules complete in this genome]
  Isoleucine biosynthesis, pyruvate => 2-oxobutanoate (M00535)
